Glycine and Serine Metabolism in Microbulbifer donghaiensis CGMCC 1 7063
Subsystem of EMBL GEMs Microbulbifer donghaiensis CGMCC 1 7063, a genome-scale metabolic model of Microbulbifer donghaiensis CGMCC 1 7063. It holds 9 reactions and 13 genes.
The model file names no subsystems; reactions are grouped by the subsystem or pathway that their identifiers have in BiGG, VMH, KEGG or MetaCyc, so a group may be only a fragment of its pathway.

- NADP+ + D-Serine ⇌ 2-Aminomalonate semialdehyde + H+ + NADPH in the cytosol. D-serine dehydrogenase, encoded by WP_073271197.1.
- NADP+ + L-Serine ⇌ 2-Aminomalonate semialdehyde + H+ + NADPH in the cytosol. L-serine dehydrogenase (EC 1.1.1.276), encoded by WP_073271197.1 or WP_073273367.1.
- 3-Phospho-D-glycerate + NAD+ → 3-Phosphohydroxypyruvate + H+ + NADH in the cytosol. Phosphoglycerate dehydrogenase (EC 1.1.1.95), encoded by WP_073276417.1.
- 3-Phosphohydroxypyruvate + L-Glutamate → 2-Oxoglutarate + O-Phospho-L-serine in the cytosol. Phosphoserine transaminase (EC 2.6.1.52), encoded by WP_073271339.1.
- H2O + O-Phospho-L-serine → Phosphate + L-Serine in the cytosol. Phosphoserine phosphatase (L-serine) (EC 3.1.3.3), encoded by WP_073273670.1 or WP_073275808.1 or WP_073276227.1.
- L-Serine + 5,6,7,8-Tetrahydrofolate ⇌ Glycine + H2O + 5,10-Methylenetetrahydrofolate in the cytosol. Glycine hydroxymethyltransferase, reversible (EC 2.1.2.1), encoded by WP_073273292.1.
- Acetyl-CoA + Glycine ⇌ L-2-Amino-3-oxobutanoate + CoA in the cytosol. Glycine C-acetyltransferase (EC 2.3.1.37), encoded by WP_073274544.1 or WP_073275779.1.
- L-Serine → Ammonium + Pyruvate in the cytosol. L-serine deaminase (EC 4.3.1.19), encoded by WP_073271033.1 or WP_073276199.1.
- NAD+ + L-Threonine → L-2-Amino-3-oxobutanoate + H+ + NADH in the cytosol. L-threonine dehydrogenase (EC 1.1.1.103), encoded by WP_073271846.1.

Genes: WP_073271197.1, WP_073273292.1, WP_073274544.1, WP_073275779.1, WP_073273367.1, WP_073276417.1, WP_073271339.1, WP_073273670.1, WP_073275808.1, WP_073276227.1, WP_073271033.1, WP_073276199.1, WP_073271846.1